MapMan bin: Chromatin organisation > nucleosome remodeling > ISWI chromatin remodeling complexes > ISWI-CRA complex
Species: Lupinus albus
Database: MapMan bin assignment (PLAZA 5.0)
Identifier: 12.4.2.3
Parent bin: Chromatin organisation > nucleosome remodeling > ISWI chromatin remodeling complexes
Child terms with annotated genes: Chromatin organisation > nucleosome remodeling > ISWI chromatin remodeling complexes > ISWI-CRA complex > component RINGLET/RLT (4); Chromatin organisation > nucleosome remodeling > ISWI chromatin remodeling complexes > ISWI-CRA complex > component ARID5 (4); Chromatin organisation > nucleosome remodeling > ISWI chromatin remodeling complexes > ISWI-CRA complex > component FHA (5)

Chromatin organisation > nucleosome remodeling > ISWI chromatin remodeling complexes > ISWI-CRA complex > component RINGLET/RLT (4):
- Lalb_Chr15g0089681
- Lalb_Chr16g0384011
- Lalb_Chr18g0059381
- Lalb_Chr20g0121581

Chromatin organisation > nucleosome remodeling > ISWI chromatin remodeling complexes > ISWI-CRA complex > component ARID5 (4):
Lalb_Chr04g0253891, Lalb_Chr17g0343311, Lalb_Chr08g0232811, Lalb_Chr23g0276141

Chromatin organisation > nucleosome remodeling > ISWI chromatin remodeling complexes > ISWI-CRA complex > component FHA (5):
Lalb_Chr03g0041461, Lalb_Chr03g0041471, Lalb_Chr07g0194191, Lalb_Chr19g0125831, Lalb_Chr19g0125841
